MapMan bin: Phytohormone action > gibberellin > modification and degradation > gibberellin modification enzyme (ELA)
Species: Vaccinium macrocarpon
Database: MapMan bin assignment (PLAZA 5.0)
Identifier: 11.6.3.1
Parent bin: Phytohormone action > gibberellin > modification and degradation

Genes assigned to this bin (3):
- vmacro14658
- vmacro06872
- vmacro02860
